Alpha-ribazole biosynthesis in Parageobacillus caldoxylosilyticus NBRC 107762

Class: Nucleoside biosynthesis. Proteins placed by automatic annotation (unreviewed entries).

Sub-pathway: alpha-ribazole from 5,6-dimethylbenzimidazole
Step 1 of 2: nicotinate-nucleotide--dimethylbenzimidazole phosphoribosyltransferase (EC 2.4.2.21). Genes: cobT (GCA01S_013_00570, A0A023DD01)
  5,6-dimethylbenzimidazole + nicotinate beta-D-ribonucleotide = alpha-ribazole 5'-phosphate + nicotinate + H(+) [RHEA:11196]
